Tetrahydrofolylpolyglutamate biosynthesis in Chrysemys picta bellii

Class: Cofactor biosynthesis. Proteins placed by automatic annotation (unreviewed entries).

Member: tetrahydrofolate synthase (EC 6.3.2.17). Genes: FPGS (A0A8C3IQ75)
  (6S)-5,6,7,8-tetrahydrofolyl-(gamma-L-Glu)(n) + L-glutamate + ATP = (6S)-5,6,7,8-tetrahydrofolyl-(gamma-L-Glu)(n+1) + ADP + phosphate + H(+) [RHEA:10580]
